# Protein homeostasis > ubiquitin-proteasome system > ubiquitin-fold protein deconjugation > RUB deconjugation > COP9 signalosome complex > component CSN1

Organism: Zea mays
Source: MapMan bin assignment (MapMan store resource 537)

Genes assigned to this bin (1):
- LOC100283343 (uncharacterized LOC100283343)

Identifier: 19.2.3.3.1.1
Parent bin: Protein homeostasis > ubiquitin-proteasome system > ubiquitin-fold protein deconjugation > RUB deconjugation > COP9 signalosome complex
